# Thiamine metabolism - Mycobacterium tuberculosis H37Rv
KEGG pathway mtv00730
Organism: Mycobacterium tuberculosis H37Rv (Prokaryotes > Bacteria > Actinomycetota > Mycobacterium)
Derived from the reference map by orthology, which does not show that the pathway is active here.
Class: Metabolism > Metabolism of cofactors and vitamins

## Thiamine biosynthesis, prokaryotes, AIR (+ DXP/glycine) => TMP/TPP (module M00895, partly present)
1. Sulfur-carrier protein => Adenylyl-[sulfur-carrier protein]. Reaction R07459. No gene is listed for this step.
2. Adenylyl-[sulfur-carrier protein] => Thiocarboxy-[sulfur-carrier protein]. Reaction R07461. No gene is listed for this step.
3. New starting compound: Glycine => Iminoglycine. Glycine + Oxygen <=> Iminoglycine + Hydrogen peroxide (R07463, EC 1.4.3.19). Catalysed by glycine oxidase: RVBD_0415.
4. 1-Deoxy-D-xylulose 5-phosphate + Iminoglycine + Thiocarboxy-[sulfur-carrier protein] => 2-[(2R,5Z)-2-Carboxy-4-methylthiazol-5(2H)-ylidene]ethyl phosphate. 1-Deoxy-D-xylulose 5-phosphate + Iminoglycine + Thiocarboxy-[sulfur-carrier protein] <=> 2-[(2R,5Z)-2-Carboxy-4-methylthiazol-5(2H)-ylidene]ethyl phosphate + Sulfur-carrier protein + 2 H2O (R10247, EC 2.8.1.10). Catalysed by thiazole synthase: RVBD_0417.
5. 2-[(2R,5Z)-2-Carboxy-4-methylthiazol-5(2H)-ylidene]ethyl phosphate => 2-(2-Carboxy-4-methylthiazol-5-yl)ethyl phosphate. Reaction R09977. No gene is listed for this step.
6. New starting compound: Aminoimidazole ribotide => 4-Amino-2-methyl-5-(phosphooxymethyl)pyrimidine. Aminoimidazole ribotide + S-Adenosyl-L-methionine <=> 4-Amino-2-methyl-5-(phosphooxymethyl)pyrimidine + 5'-Deoxyadenosine + L-Methionine + Formate + CO (R03472, EC 4.1.99.17). Catalysed by phosphomethylpyrimidine synthase: RVBD_0423c.
7. 4-Amino-2-methyl-5-(phosphooxymethyl)pyrimidine => 4-Amino-5-hydroxymethyl-2-methylpyrimidine diphosphate. ATP + 4-Amino-2-methyl-5-(phosphooxymethyl)pyrimidine <=> ADP + 4-Amino-5-hydroxymethyl-2-methylpyrimidine diphosphate (R04509, EC 2.7.4.7). Catalysed by hydroxymethylpyrimidine/phosphomethylpyrimidine kinase: RVBD_0422c.
8. 4-Amino-5-hydroxymethyl-2-methylpyrimidine diphosphate + 2-(2-Carboxy-4-methylthiazol-5-yl)ethyl phosphate => Thiamin monophosphate. 4-Amino-5-hydroxymethyl-2-methylpyrimidine diphosphate + 2-(2-Carboxy-4-methylthiazol-5-yl)ethyl phosphate <=> Thiamin monophosphate + Diphosphate + CO2 (R10712, EC 2.5.1.3). Catalysed by thiamine-phosphate pyrophosphorylase: RVBD_0414c.
9. Thiamin monophosphate => Thiamin diphosphate. ATP + Thiamin monophosphate <=> ADP + Thiamin diphosphate (R00617, EC 2.7.4.16). Catalysed by thiamine-monophosphate kinase: RVBD_2977c.

## Thiamine salvage pathway, HMP/HET => TMP (module M00899, partly present)
1. 5-(2-Hydroxyethyl)-4-methylthiazole => 4-Methyl-5-(2-phosphooxyethyl)thiazole. Reaction R04448. No gene is listed for this step.
2. New starting compound: 4-Amino-5-hydroxymethyl-2-methylpyrimidine => 4-Amino-2-methyl-5-(phosphooxymethyl)pyrimidine. ATP + 4-Amino-5-hydroxymethyl-2-methylpyrimidine <=> ADP + 4-Amino-2-methyl-5-(phosphooxymethyl)pyrimidine (R03471, EC 2.7.1.49). Catalysed by hydroxymethylpyrimidine/phosphomethylpyrimidine kinase: RVBD_0422c.
3. 4-Amino-2-methyl-5-(phosphooxymethyl)pyrimidine => 4-Amino-5-hydroxymethyl-2-methylpyrimidine diphosphate. Reaction R04509 (RVBD_0422c), as in step 7 of module M00895.
4. 4-Amino-5-hydroxymethyl-2-methylpyrimidine diphosphate + 4-Methyl-5-(2-phosphooxyethyl)thiazole => Thiamin monophosphate. 4-Amino-5-hydroxymethyl-2-methylpyrimidine diphosphate + 4-Methyl-5-(2-phosphooxyethyl)thiazole <=> Diphosphate + Thiamin monophosphate (R03223, EC 2.5.1.3). Catalysed by thiamine-phosphate pyrophosphorylase: RVBD_0414c.

## Further reactions
- Thiamin monophosphate => Thiamine. Thiamin monophosphate + H2O <=> Thiamine + Orthophosphate (R02135, EC 3.1.3.100). Catalysed by ribosome biogenesis GTPase / thiamine phosphate phosphatase: RVBD_3228.
- Thiamin diphosphate => Thiamin monophosphate. Thiamin diphosphate + H2O <=> Thiamin monophosphate + Orthophosphate (R00615, EC 3.6.1.-). Catalysed by ribosome biogenesis GTPase / thiamine phosphate phosphatase: RVBD_3228.
- Thiamin diphosphate => Thiamin triphosphate. Thiamin diphosphate + ADP <=> Thiamin triphosphate + AMP (R11319, EC 2.7.4.3). Catalysed by adenylate kinase: RVBD_0733.
- D-Glyceraldehyde 3-phosphate + Pyruvate => 1-Deoxy-D-xylulose 5-phosphate. Pyruvate + D-Glyceraldehyde 3-phosphate <=> 1-Deoxy-D-xylulose 5-phosphate + CO2 (R05636, EC 2.2.1.7). Catalysed by 1-deoxy-D-xylulose-5-phosphate synthase: RVBD_2682c, RVBD_3379c.
- [Enzyme]-cysteine + L-Cysteine => [Enzyme]-S-sulfanylcysteine. [Enzyme]-cysteine + L-Cysteine <=> [Enzyme]-S-sulfanylcysteine + L-Alanine (R07460, EC 2.8.1.7). Catalysed by cysteine desulfurase: RVBD_3025c.

## Compounds on the reference map, across all species
NAD+; Pyridoxal phosphate; Pyruvate; Glycine; Thiamin diphosphate; L-Tyrosine; L-Cysteine; D-Glyceraldehyde 3-phosphate; Thiamine; Thiamin monophosphate; 4-Amino-5-hydroxymethyl-2-methylpyrimidine; Thiamine acetic acid; Thiamin triphosphate; Aminoimidazole ribotide; 5-(2-Hydroxyethyl)-4-methylthiazole; 4-Methyl-5-(2-phosphooxyethyl)thiazole; 4-Amino-2-methyl-5-(phosphooxymethyl)pyrimidine; 4-Amino-5-hydroxymethyl-2-methylpyrimidine diphosphate; Thiamine aldehyde; 1-Deoxy-D-xylulose 5-phosphate; Iminoglycine; Sulfur-carrier protein; [Enzyme]-cysteine; [Enzyme]-S-sulfanylcysteine; Adenylyl-[sulfur-carrier protein]; Thiocarboxy-[sulfur-carrier protein]; N-Formyl-4-amino-5-aminomethyl-2-methylpyrimidine; 2-[(2R,5Z)-2-Carboxy-4-methylthiazol-5(2H)-ylidene]ethyl phosphate; 2-(2-Carboxy-4-methylthiazol-5-yl)ethyl phosphate; 4-Amino-5-aminomethyl-2-methylpyrimidine; ADP-5-ethyl-4-methylthiazole-2-carboxylate

## Related pathways
- Glycolysis / Gluconeogenesis; Purine metabolism; Glycine, serine and threonine metabolism; Cysteine and methionine metabolism; Phenylalanine, tyrosine and tryptophan biosynthesis; Vitamin B6 metabolism
